# Carotenoid biosynthesis - Chlorobium chlorochromatii
KEGG pathway cch00906
Organism: Chlorobium chlorochromatii (Prokaryotes > Bacteria > Chlorobiota > Chlorobium)
The steps and any description are KEGG's general ones. This genome's genes are matched to them by orthology.
Class: Metabolism > Metabolism of terpenoids and polyketides

Lycopene biosynthesis, geranylgeranyl-PP => lycopene (module M00097, partly present)
Step 1: Geranylgeranyl diphosphate => Prephytoene diphosphate. 2 Geranylgeranyl diphosphate <=> Diphosphate + Prephytoene diphosphate (R02065, EC 2.5.1.32). Catalysed by 15-cis-phytoene synthase: Cag_1175.
Step 2: Prephytoene diphosphate => 15-cis-Phytoene. Prephytoene diphosphate <=> Diphosphate + 15-cis-Phytoene (R04218, EC 2.5.1.32). Catalysed by 15-cis-phytoene synthase: Cag_1175.
Step 3: 15-cis-Phytoene => 15,9'-dicis-Phytofluene. 15-cis-Phytoene + Plastoquinone <=> 15,9'-dicis-Phytofluene + Plastoquinol (R09653, EC 1.3.5.5). Catalysed by 15-cis-phytoene desaturase: Cag_1188.
Step 4: 15,9'-dicis-Phytofluene => 9,15,9'-tricis-zeta-Carotene. 15,9'-dicis-Phytofluene + Plastoquinone <=> 9,15,9'-tricis-zeta-Carotene + Plastoquinol (R09654, EC 1.3.5.5). Catalysed by 15-cis-phytoene desaturase: Cag_1188.
Step 5: 9,15,9'-tricis-zeta-Carotene => 9,9'-dicis-zeta-Carotene. Reaction R09655. No gene is listed for this step.
Step 6: 9,9'-dicis-zeta-Carotene => 7,9,9'-tricis-Neurosporene. 9,9'-dicis-zeta-Carotene + Quinone <=> 7,9,9'-tricis-Neurosporene + Hydroquinone (R09656, EC 1.3.5.6). Catalysed by zeta-carotene desaturase: Cag_1590.
Step 7: 7,9,9'-tricis-Neurosporene => 7,9,7',9'-tetracis-Lycopene. 7,9,9'-tricis-Neurosporene + Quinone <=> 7,9,7',9'-tetracis-Lycopene + Hydroquinone (R09658, EC 1.3.5.6). Catalysed by zeta-carotene desaturase: Cag_1590.
Step 8: 7,9,7',9'-tetracis-Lycopene <=> Lycopene (R07512, EC 5.2.1.13). Catalysed by prolycopene isomerase: Cag_1888.
Step 9: From the product of step 2: 15-cis-Phytoene => all-trans-Phytofluene. Reaction R09692. No gene is listed for this step.
Step 10: all-trans-Phytofluene => all-trans-zeta-Carotene. all-trans-Phytofluene + Acceptor <=> all-trans-zeta-Carotene + Reduced acceptor (R04787, EC 1.3.5.5). Catalysed by 15-cis-phytoene desaturase: Cag_1188.
Step 11: all-trans-zeta-Carotene => all-trans-Neurosporene. all-trans-zeta-Carotene + Reduced acceptor + Oxygen <=> all-trans-Neurosporene + 2 H2O + Acceptor (R04798, EC 1.3.5.6). Catalysed by zeta-carotene desaturase: Cag_1590.
Step 12: all-trans-Neurosporene => Lycopene. all-trans-Neurosporene + Reduced acceptor + Oxygen <=> Lycopene + Acceptor + 2 H2O (R04800, EC 1.3.5.6). Catalysed by zeta-carotene desaturase: Cag_1590.

Zeaxanthin biosynthesis, lycopene => beta-carotene => zeaxanthin (module M01045, partly present)
Step 1: Lycopene <=> gamma-Carotene (R05341, EC 5.5.1.19). Catalysed by lycopene cyclase CruA: Cag_0265.
Step 2: gamma-Carotene <=> beta-Carotene (R03824, EC 5.5.1.19). Catalysed by lycopene cyclase CruA: Cag_0265.
Step 3: beta-Carotene => beta-Cryptoxanthin. Reaction R07558. No gene is listed for this step.
Step 4: beta-Cryptoxanthin => Zeaxanthin. Reaction R07559. No gene is listed for this step.

Further reactions
- Lycopene => 1-Hydroxy-1,2-dihydrolycopene. Lycopene + H2O <=> 1-Hydroxy-1,2-dihydrolycopene (R07519, EC 4.2.1.131). Catalysed by carotenoid 1,2-hydratase: Cag_0393.
- Anhydrorhodovibrin => Rhodovibrin. Anhydrorhodovibrin + H2O <=> Rhodovibrin (R07522, EC 4.2.1.131). Catalysed by carotenoid 1,2-hydratase: Cag_0393.
- gamma-Carotene => 1'-Hydroxy-gamma-carotene. gamma-Carotene + H2O <=> 1'-Hydroxy-gamma-carotene (R07516, EC 4.2.1.131). Catalysed by carotenoid 1,2-hydratase: Cag_0393.
- Prephytoene diphosphate => 15-cis-Phytoene. Prephytoene diphosphate <=> all-trans-Phytoene + Diphosphate (R07270, EC 2.5.1.32). Catalysed by 15-cis-phytoene synthase: Cag_1175.
- 15-cis-Phytoene => all-trans-Phytofluene. all-trans-Phytoene + Acceptor <=> all-trans-Phytofluene + Reduced acceptor (R04786, EC 1.3.5.5). Catalysed by 15-cis-phytoene desaturase: Cag_1188.
- all-trans-Neurosporene => Chloroxanthin. all-trans-Neurosporene + H2O <=> Chloroxanthin (R07532, EC 4.2.1.131). Catalysed by carotenoid 1,2-hydratase: Cag_0393.
- Spheroidene => Hydroxyspheroidene. Spheroidene + H2O <=> Hydroxyspheroidene (R07536, EC 4.2.1.131). Catalysed by carotenoid 1,2-hydratase: Cag_0393.
- Spheroidenone => Hydroxyspheroidenone. Spheroidenone + H2O <=> Hydroxyspheroidenone (R07539, EC 4.2.1.131). Catalysed by carotenoid 1,2-hydratase: Cag_0393.
- 3,4-Dihydroanhydrorhodovibrin => 3',4'-Dihydrorhodovibrin. 3,4-Dihydroanhydrorhodovibrin + H2O <=> 3',4'-Dihydrorhodovibrin (R07528, EC 4.2.1.131). Catalysed by carotenoid 1,2-hydratase: Cag_0393.
- Chlorobactene => Hydroxychlorobactene. Chlorobactene + H2O <=> Hydroxychlorobactene (R07543, EC 4.2.1.131). Catalysed by carotenoid 1,2-hydratase: Cag_0393.
- Hydroxychlorobactene <=> Hydroxychlorobactene glucoside (R07544). Catalysed by chlorobactene glucosyltransferase: Cag_0212.
- Hydroxychlorobactene glucoside <=> Hydroxychlorobactene glucoside ester (R07545). Catalysed by chlorobactene lauroyltransferase: Cag_0595.
- 1'-Hydroxy-gamma-carotene <=> 1'-Hydroxy-gamma-carotene glucoside (R07546). Catalysed by chlorobactene glucosyltransferase: Cag_0212.
- 1'-Hydroxy-gamma-carotene glucoside <=> 1'-Hydroxy-gamma-carotene glucoside ester (R07547). Catalysed by chlorobactene lauroyltransferase: Cag_0595.
